Lyases: other lyases (EC 4.99) in the metabolic network seed_Opt71421_1 of Haemophilus influenzae (strain ATCC 51907 / DSM 11121 / KW20 / Rd)

- protoheme ferro-lyase (protoporphyrin-forming) (rxn00224): Protoporphyrin + Fe(2+) <=> heme b + 2 H(+) [cytoplasm]. Genes: peg.1113. EC 4.99.1.1
